CDP-diacylglycerol biosynthesis in Tepidicaulis marinus

Class: Phospholipid metabolism. Proteins placed by automatic annotation (unreviewed entries).

Sub-pathway: CDP-diacylglycerol from sn-glycerol 3-phosphate
Step 3 of 3: phosphatidate cytidylyltransferase (EC 2.7.7.41). Genes: M2A_1036 (A0A081B919)
  a 1,2-diacyl-sn-glycero-3-phosphate + CTP + H(+) = a CDP-1,2-diacyl-sn-glycerol + diphosphate [RHEA:16229]
